Chorismate biosynthesis in Clostridium senegalense

Class: Metabolic intermediate biosynthesis. Proteins placed by automatic annotation (unreviewed entries).

Sub-pathway: chorismate from D-erythrose 4-phosphate and phosphoenolpyruvate
Step 2 of 7: 3-dehydroquinate synthase (EC 4.2.3.4). Genes: aroB (G3M99_01490, A0A6M0GY78)
  7-phospho-2-dehydro-3-deoxy-D-arabino-heptonate = 3-dehydroquinate + phosphate [RHEA:21968]
Step 3 of 7: 3-dehydroquinate dehydratase (EC 4.2.1.10). Genes: aroQ (G3M99_01605, A0A6M0GZ22)
  3-dehydroquinate = 3-dehydroshikimate + H2O [RHEA:21096]
Step 5 of 7: shikimate kinase (EC 2.7.1.71). Genes: aroK (G3M99_01600, A0A6M0H054)
  shikimate + ATP = 3-phosphoshikimate + ADP + H(+) [RHEA:13121]
Step 6 of 7: 3-phosphoshikimate 1-carboxyvinyltransferase (EC 2.5.1.19). Genes: aroA (G3M99_01505, A0A6M0GZ03)
  3-phosphoshikimate + phosphoenolpyruvate = 5-O-(1-carboxyvinyl)-3-phosphoshikimate + phosphate [RHEA:21256]
Step 7 of 7: chorismate synthase (EC 4.2.3.5). Genes: aroC (G3M99_04870, A0A6M0H3J9)
  5-O-(1-carboxyvinyl)-3-phosphoshikimate = chorismate + phosphate [RHEA:21020]
